Organism: Paremcibacter congregatus. Proteins placed by automatic annotation (unreviewed entries).

Sub-pathway: glutaryl-CoA from L-lysine
Step 6 of 6: dihydrolipoyllysine-residue succinyltransferase (EC 2.3.1.61). Genes: CRD36_14295 (A0A2G4YNU8)
  N(6)-[(R)-dihydrolipoyl]-L-lysyl-[protein] + succinyl-CoA = N(6)-[(R)-S(8)-succinyldihydrolipoyl]-L-lysyl-[protein] + CoA [RHEA:15213]

Pathway: L-lysine degradation via saccharopine pathway (amino-acid degradation) in Paremcibacter congregatus.
